A KEGG organism pathway
Organism: Luteipulveratus mongoliensis (Prokaryotes > Bacteria > Actinomycetota > Luteipulveratus)
Projected from a reference pathway through KEGG orthologs, so not all of it need apply to this organism.

## Reactions
  L-Aspartate => 4-Phospho-L-aspartate. ATP + L-Aspartate <=> ADP + 4-Phospho-L-aspartate (R00480, EC 2.7.2.4). Catalysed by aspartate kinase: VV02_23815.
  Sulfate => Adenylyl sulfate. ATP + Sulfate <=> Diphosphate + Adenylyl sulfate (R00529, EC 2.7.7.4). Catalysed by sulfate adenylyltransferase subunit 1: VV02_12370; sulfate adenylyltransferase subunit 2: VV02_12365.
  Pyruvate + L-Aspartate 4-semialdehyde => (2S,4S)-4-Hydroxy-2,3,4,5-tetrahydrodipicolinate. L-Aspartate 4-semialdehyde + Pyruvate <=> (2S,4S)-4-Hydroxy-2,3,4,5-tetrahydrodipicolinate + H2O (R10147, EC 4.3.3.7). Catalysed by 4-hydroxy-tetrahydrodipicolinate synthase: VV02_18240.
  (2S,4S)-4-Hydroxy-2,3,4,5-tetrahydrodipicolinate => 2,3,4,5-Tetrahydrodipicolinate. 2,3,4,5-Tetrahydrodipicolinate + NAD+ + H2O <=> (2S,4S)-4-Hydroxy-2,3,4,5-tetrahydrodipicolinate + NADH + H+ (R04198, EC 1.17.1.8). Catalysed by 4-hydroxy-tetrahydrodipicolinate reductase: VV02_18325.
  (2S,4S)-4-Hydroxy-2,3,4,5-tetrahydrodipicolinate => 2,3,4,5-Tetrahydrodipicolinate. 2,3,4,5-Tetrahydrodipicolinate + NADP+ + H2O <=> (2S,4S)-4-Hydroxy-2,3,4,5-tetrahydrodipicolinate + NADPH + H+ (R04199, EC 1.17.1.8). Catalysed by 4-hydroxy-tetrahydrodipicolinate reductase: VV02_18325.
  (S)-4-Hydroxymandelate => 4-Hydroxyphenylglyoxylate. (S)-4-Hydroxymandelate + Oxygen <=> 4-Hydroxyphenylglyoxylate + Hydrogen peroxide (R06633, EC 1.1.3.46). Catalysed by 4-hydroxymandelate oxidase: VV02_16505.

## Other genes on the map
  VV02_23805: aspartate-semialdehyde dehydrogenase [K00133; EC 1.2.1.11]
  VV02_23810: aspartate-semialdehyde dehydrogenase [K00133; EC 1.2.1.11]

The pathway described above: Monobactam biosynthesis - Luteipulveratus mongoliensis
KEGG pathway lmoi00261
Class: Metabolism > Biosynthesis of other secondary metabolites

Monobactams are beta-lactam antibiotics containing a monocyclic beta-lactam nucleus, which is structurally different from penicillin and cephalosporin core structures with another fused ring. This diagram shows biosynthesis of nocardicin A, a naturally occurring monobactam, via the pentapeptide formed by condensation of L-4-hydroxyphenylglycine (L-pHPG), L-arginine and L-serine. Other naturally occurring monobactams are also shown but the biosynthetic pathway is not yet fully characterized. Sulfazecin and other 3-aminomonobactamic acid derivatives are derived from serine or threonine, and tabtoxinine-beta-lactam is a phytotoxin. Aztreonam, a synthetic monobactam originally isolated as SQ 26,180 from Chromobacterium violaceum, is the first clinically used monobactam.
